Molybdopterin biosynthesis in Peptoniphilus faecalis

Class: Cofactor biosynthesis. Proteins placed by automatic annotation (unreviewed entries).

Member: molybdopterin molybdotransferase (EC 2.10.1.1). Genes: HKO22_07620 (A0A848RIH2)
  adenylyl-molybdopterin + molybdate = Mo-molybdopterin + AMP + H(+) [RHEA:35047]
Member: GTP 3',8-cyclase (EC 4.1.99.22). Genes: moaA (HKO22_07630, A0A848RJG1)
  GTP + AH2 + S-adenosyl-L-methionine = (8S)-3',8-cyclo-7,8-dihydroguanosine 5'-triphosphate + 5'-deoxyadenosine + L-methionine + A + H(+) [RHEA:49576]
Member: cyclic pyranopterin monophosphate synthase (EC 4.6.1.17). Genes: moaC (HKO22_07625, A0A848RMU5)
  (8S)-3',8-cyclo-7,8-dihydroguanosine 5'-triphosphate = cyclic pyranopterin phosphate + diphosphate [RHEA:49580]
Other members. Genes: HKO22_07635 (A0A848RN87)
